Biosynthesis of various other secondary metabolites - Streptomyces griseofuscus
KEGG pathway sgf00997
Organism: Streptomyces griseofuscus (Prokaryotes > Bacteria > Actinomycetota > Streptomyces)
Projected from a reference pathway through KEGG orthologs, so not all of it need apply to this organism.
Class: Metabolism > Biosynthesis of other secondary metabolites

Reactions:
- Dimethylallyl diphosphate + Isopentenyl diphosphate <=> Diphosphate + Geranyl diphosphate (R01658, EC 2.5.1.1). Catalysed by geranylgeranyl diphosphate synthase, type I: HEP81_00014, HEP81_01169, HEP81_02775, HEP81_07750, HEP81_07768, HEP81_07864, HEP81_07982.
- Geranyl diphosphate + Isopentenyl diphosphate <=> Diphosphate + trans,trans-Farnesyl diphosphate (R02003, EC 2.5.1.10). Catalysed by geranylgeranyl diphosphate synthase, type I: HEP81_00014, HEP81_01169, HEP81_02775, HEP81_07750, HEP81_07768, HEP81_07864, HEP81_07982.
- trans,trans-Farnesyl diphosphate + Isopentenyl diphosphate <=> Diphosphate + Geranylgeranyl diphosphate (R02061, EC 2.5.1.29). Catalysed by geranylgeranyl diphosphate synthase, type I: HEP81_00014, HEP81_01169, HEP81_02775, HEP81_07750, HEP81_07768, HEP81_07864, HEP81_07982.
- O-Phospho-L-serine => N-[(2S)-2-Amino-2-carboxyethyl]-L-glutamate. O-Phospho-L-serine + L-Glutamate <=> N-[(2S)-2-Amino-2-carboxyethyl]-L-glutamate + Orthophosphate (R11705, EC 2.5.1.140). Catalysed by N-(2-amino-2-carboxyethyl)-L-glutamate synthase: sbnA (HEP81_06638).
- 2-[(L-Alanin-3-ylcarbamoyl)methyl]-2-hydroxybutanedioate => 2-[(2-Aminoethylcarbamoyl)methyl]-2-hydroxybutanedioate. 2-[(L-Alanin-3-ylcarbamoyl)methyl]-2-hydroxybutanedioate <=> 2-[(2-Aminoethylcarbamoyl)methyl]-2-hydroxybutanedioate + CO2 (R12309, EC 4.1.1.117). Catalysed by 2-[(L-alanin-3-ylcarbamoyl)methyl]-2-hydroxybutanedioate decarboxylase: HEP81_00355, HEP81_07705.

Compounds on the reference map, across all species:
Pyruvate; Acetyl-CoA; L-Glutamate; 2-Oxoglutarate; Oxaloacetate; L-Alanine; L-Lysine; L-Aspartate; L-Serine; L-Ornithine; L-Tryptophan; L-Phenylalanine; L-Tyrosine; Malonyl-CoA; D-Fructose 6-phosphate; Anthranilate; Isopentenyl diphosphate; 3-Phospho-D-glycerate; Chorismate; D-Erythrose 4-phosphate; Geranylgeranyl diphosphate; L-Aspartate 4-semialdehyde; D-Ornithine; O-Phospho-L-serine; N6-Hydroxy-L-lysine; L-2,3-Diaminopropanoate; N6-Acetyl-N6-hydroxy-L-lysine; 2-Amino-4-chloro-4-pentenoic acid; Aerobactin; 3-Amino-4-hydroxybenzoate; N2-Citryl-N6-acetyl-N6-hydroxy-L-lysine; 2-Amino-4,5-dihydroxy-6-oxo-7-(phosphooxy)heptanoate; Grixazone B; Cyclooctat-9-en-7-ol; Dihydromonacolin L acid; 3alpha-Hydroxy-3,5-dihydromonacolin L acid; Monacolin L acid; Monacolin J acid; Dihydromonacolin L-[acyl-carrier protein]; (S)-2-Methylbutanoyl-[acp]; Lovastatin acid; N-[(2S)-2-Amino-2-carboxyethyl]-L-glutamate; (2S)-3-(4-Hydroxyphenyl)-2-isocyanopropanoate; (2E)-3-(4-Hydroxyphenyl)-2-isocyanoprop-2-enoate; Cyclooctat-9-ene-5,7-diol; Cyclooctatin; 2-[(L-Alanin-3-ylcarbamoyl)methyl]-2-hydroxybutanedioate; 2-[(2-Aminoethylcarbamoyl)methyl]-2-hydroxybutanedioate; 2-[(L-Alanin-3-ylcarbamoyl)methyl]-3-(2-aminoethylcarbamoyl)-2-hydroxypropanoate; Staphyloferrin B; N5-Citryl-D-ornithine; Staphyloferrin A; 4-Chloro-L-lysine; L-Propargylglycine; gamma-L-Glutamyl-L-propargylglycine; L-gamma-Glutamyl-(3R)-L-beta-ethynylserine; L-beta-Ethynylserine; Cyclo(L-Trp-L-Phe); N-Methyl-cyclo(L-Trp-L-Phe); (-)-Ditryptophenaline; Fumiquinazoline F; Fumiquinazoline F-indoline-2',3'-diol; Fumiquinazoline A; Fumiquinazoline C; Fumiquinazoline D; Paerucumarin

Related pathways:
- Glycolysis / Gluconeogenesis; Citrate cycle (TCA cycle); Alanine, aspartate and glutamate metabolism; Glycine, serine and threonine metabolism; Phenylalanine, tyrosine and tryptophan biosynthesis; Terpenoid backbone biosynthesis
